2-deoxy-D-ribose 1-phosphate degradation in Sinanaerobacter chloroacetimidivorans

Class: Carbohydrate degradation. Proteins placed by automatic annotation (unreviewed entries).

Sub-pathway: D-glyceraldehyde 3-phosphate and acetaldehyde from 2-deoxy-alpha-D-ribose 1-phosphate
Step 2 of 2: deoxyribose-phosphate aldolase (EC 4.1.2.4). Genes: deoC (KCX82_04480, A0A8J7VY02), deoC (KCX82_16160, A0A8J7W2Y9), deoC (KCX82_15345, A0A8J7W4L6)
  2-deoxy-D-ribose 5-phosphate = D-glyceraldehyde 3-phosphate + acetaldehyde [RHEA:12821]
